Peroxisome - Brevibacterium spongiae
KEGG pathway bspo04146
Organism: Brevibacterium spongiae (Prokaryotes > Bacteria > Actinomycetota > Brevibacterium)
Derived from the reference map by orthology, which does not show that the pathway is active here.
Class: Cellular Processes > Transport and catabolism

Peroxisomes are essential organelles that play a key role in redox signalling and lipid homeostasis. They contribute to many crucial metabolic processes such as fatty acid oxidation, biosynthesis of ether lipids and free radical detoxification. The biogenesis of peroxisomes starts with the early peroxins PEX3, PEX16 and PEX19 and proceeds via several steps. The import of membrane proteins into peroxisomes needs PEX19 for recognition, targeting and insertion via docking at PEX3. Matrix proteins in the cytosol are recognized by peroxisomal targeting signals (PTS) and transported to the docking complex at the peroxisomal membrane. Peroxisomes' deficiencies lead to severe and often fatal inherited peroxisomal disorders (PD). PDs are usually classified in two groups. The first group is disorders of peroxisome biogenesis which include Zellweger syndrome, and the second group is single peroxisomal enzyme deficiencies.

[Genes]
  L1F31_09660: acyl-CoA dehydrogenase family protein [K00232; EC 1.3.3.6]
  L1F31_06660: AMP-binding protein [K01897; EC 6.2.1.3]
  L1F31_10465: AMP-dependent synthetase/ligase [K01897; EC 6.2.1.3]
  nudC (L1F31_08145): NAD(+) diphosphatase [K03426; EC 3.6.1.22]
  L1F31_00820: FAD-binding oxidoreductase [K00803; EC 2.5.1.26]
  mvk (L1F31_00315): mevalonate kinase [K00869; EC 2.7.1.36]
  L1F31_07930: NADP-dependent isocitrate dehydrogenase [K00031; EC 1.1.1.42]
  L1F31_01180: hydroxymethylglutaryl-CoA lyase [K01640; EC 4.1.3.4]
  L1F31_18055: hydroxymethylglutaryl-CoA lyase [K01640; EC 4.1.3.4]
  L1F31_03925: catalase [K03781; EC 1.11.1.6]
  L1F31_14605: catalase [K03781; EC 1.11.1.6]
  L1F31_11915: superoxide dismutase [K04564; EC 1.15.1.1]
